Lysine metabolism in Edwardsiella tarda FL95 01
Subsystem of AGORA2 Edwardsiella tarda FL95 01, a genome-scale metabolic model of Edwardsiella tarda FL95 01, version 2.01. It holds 15 reactions and 9 genes.

reaction | equation | compartment | EC | gene rule | PMID
DHDPS: dihydrodipicolinate synthase | L-Aspartate 4-semialdehyde + Pyruvate -> 2,3-Dihydrodipicolinate + 2 Water + proton | cytosol | 4.3.3.7 | - | -
DHDPRyr: Dihydrodipicolinate reductase (NADPH), reversible | 2,3-Dihydrodipicolinate + proton + Nicotinamide adenine dinucleotide phosphate - reduced <-> Nicotinamide adenine dinucleotide phosphate + 2,3,4,5-Tetrahydrodipicolinate | cytosol | 1.3.1.26 | - | -
THDPS: tetrahydrodipicolinate succinylase | Water + Succinyl-CoA + 2,3,4,5-Tetrahydrodipicolinate -> Coenzyme A + N-Succinyl-2-L-amino-6-oxoheptanedioate | cytosol | 2.3.1.117 | Edwardsiella_tarda_FL95_01__.RAST.CDS.2583 | -
SDPTA: succinyldiaminopimelate transaminase | 2-Oxoglutarate + N-Succinyl-LL-2,6-diaminoheptanedioate <-> L-glutamate + N-Succinyl-2-L-amino-6-oxoheptanedioate | cytosol | 2.6.1.17 | Edwardsiella_tarda_FL95_01__.RAST.CDS.229 | -
APTNAT: 5-aminopentanoate:2-oxoglutarate aminotransferase | 5-Aminopentanoate + 2-Oxoglutarate <-> L-glutamate + 5-Oxopentanoate | cytosol | 2.6.1.48 | - | -
OXPTNDH: glutarate-semialdehyde:NAD+ oxidoreductase | Water + Nicotinamide adenine dinucleotide + 5-Oxopentanoate <-> Glutarate + 2 proton + Nicotinamide adenine dinucleotide - reduced | cytosol | 1.2.1.20 | - | -
GLCOAS: glutaryl-CoA synthetase | ATP + Coenzyme A + Glutarate -> ADP + glutaryl-CoA(5-) + hydrogenphosphate | cytosol | 6.2.1.6 | - | -
L2A6ODs: L-2-Amino-6-oxopimelate conversion to 2,3,4,5-Tetrahydrodipicolinate (spontaneous) | L-2-Amino-6-oxopimelate -> Water + proton + 2,3,4,5-Tetrahydrodipicolinate | cytosol | - | - | -
SDPDS: succinyl-diaminopimelate desuccinylase | Water + N-Succinyl-LL-2,6-diaminoheptanedioate -> LL-2,6-Diaminoheptanedioate + Succinate | cytosol | 3.5.1.18 | Edwardsiella_tarda_FL95_01__.RAST.CDS.2311 | -
DAPE: diaminopimelate epimerase | LL-2,6-Diaminoheptanedioate <-> meso-2,6-Diaminoheptanedioate | cytosol | 5.1.1.7 | Edwardsiella_tarda_FL95_01__.RAST.CDS.3161 | -
DAPDC: diaminopimelate decarboxylase | meso-2,6-Diaminoheptanedioate + proton -> Carbon dioxide + L-lysine | cytosol | 4.1.1.20 | Edwardsiella_tarda_FL95_01__.RAST.CDS.511 | -
LYSAM: Lysine 2,3-aminomutase (EC 5.4.3.2) | L-lysine <-> (3S)-3,6-Diaminohexanoate | cytosol | 5.4.3.2 | Edwardsiella_tarda_FL95_01__.RAST.CDS.2967 | -
LYSDC: lysine decarboxylase | proton + L-lysine -> 1,5-Diaminopentane + Carbon dioxide | cytosol | 4.1.1.18 | Edwardsiella_tarda_FL95_01__.RAST.CDS.2560 or Edwardsiella_tarda_FL95_01__.RAST.CDS.3010 or Edwardsiella_tarda_FL95_01__.RAST.CDS.422 | -
DAPAT: Cadaverine aminotranferase | 1,5-Diaminopentane + 2-Oxoglutarate -> L-glutamate + Water + proton + Piperideine | cytosol | - | - | -
PPRDNDH: Piperideine dehydrogenase | 2 Water + Nicotinamide adenine dinucleotide + Piperideine -> 5-Aminopentanoate + proton + Nicotinamide adenine dinucleotide - reduced | cytosol | 1.5.1 | - | -

Genes: Edwardsiella_tarda_FL95_01__.RAST.CDS.511, Edwardsiella_tarda_FL95_01__.RAST.CDS.3161, Edwardsiella_tarda_FL95_01__.RAST.CDS.2967, Edwardsiella_tarda_FL95_01__.RAST.CDS.2560, Edwardsiella_tarda_FL95_01__.RAST.CDS.3010, Edwardsiella_tarda_FL95_01__.RAST.CDS.422, Edwardsiella_tarda_FL95_01__.RAST.CDS.2311, Edwardsiella_tarda_FL95_01__.RAST.CDS.229, Edwardsiella_tarda_FL95_01__.RAST.CDS.2583